# Polyketide sugar unit biosynthesis - Streptomyces cinereoruber
KEGG pathway scin00523
Organism: Streptomyces cinereoruber (Prokaryotes > Bacteria > Actinomycetota > Streptomyces)
Genes are placed on KEGG's reference pathway by orthology. The organism may not use every step.
Class: Metabolism > Metabolism of terpenoids and polyketides

[dTDP-D-forosamine biosynthesis (module M00802, partly present)]
1) dTDP-4-oxo-6-deoxy-D-glucose => dTDP-3,4-dioxo-2,6-dideoxy-D-glucose. dTDP-4-oxo-6-deoxy-D-glucose <=> dTDP-3,4-dioxo-2,6-dideoxy-D-glucose + H2O (R05518, EC 4.2.1.159). Catalysed by dTDP-4-dehydro-6-deoxy-alpha-D-glucopyranose 2,3-dehydratase: CP977_28090.
2) dTDP-3,4-dioxo-2,6-dideoxy-D-glucose => dTDP-4-oxo-2,6-dideoxy-D-glucose. dTDP-3,4-dioxo-2,6-dideoxy-D-glucose + NADPH + H+ <=> dTDP-4-oxo-2,6-dideoxy-D-glucose + NADP+ (R05526, EC 1.1.1.384). Catalysed by dTDP-3,4-didehydro-2,6-dideoxy-alpha-D-glucose 3-reductase: CP977_27975.
3) dTDP-4-oxo-2,6-dideoxy-D-glucose => dTDP-4-oxo-2,3,6-trideoxy-D-glucose. dTDP-4-oxo-2,6-dideoxy-D-glucose + Reduced ferredoxin + H+ <=> dTDP-4-oxo-2,3,6-trideoxy-D-glucose + H2O + Oxidized ferredoxin (R08930, EC 4.2.1.164). Catalysed by dTDP-4-dehydro-2,6-dideoxy-D-glucose 3-dehydratase: rfbH (CP977_27990).
4) dTDP-4-oxo-2,3,6-trideoxy-D-glucose => dTDP-4-amino-2,3,4,6-tetradeoxy-D-glucose. Reaction R08931. No gene is listed for this step.
5) dTDP-4-amino-2,3,4,6-tetradeoxy-D-glucose => dTDP-D-forosamine. Reaction R08932. No gene is listed for this step.

[dTDP-L-megosamine biosynthesis (module M00800, partly present)]
1) dTDP-4-oxo-6-deoxy-D-glucose => dTDP-3,4-dioxo-2,6-dideoxy-D-glucose. Reaction R05518 (CP977_28090), as in step 1 of module M00802.
2) dTDP-3,4-dioxo-2,6-dideoxy-D-glucose => dTDP-3-amino-2,3,6-trideoxy-4-keto-D-glucose. dTDP-3,4-dioxo-2,6-dideoxy-D-glucose + L-Glutamate <=> dTDP-3-amino-2,3,6-trideoxy-4-keto-D-glucose + 2-Oxoglutarate (R06631, EC 2.6.1.-). Catalysed by dTDP-3-amino-2,3,6-trideoxy-4-keto-D-glucose/dTDP-3-amino-3,4,6-trideoxy-alpha-D-glucose/dTDP-2,6-dideoxy-D-kanosamine transaminase: CP977_28095.
3) dTDP-3-amino-2,3,6-trideoxy-4-keto-D-glucose => dTDP-3-N,N-dimethylamino-2,3,6-trideoxy-4-keto-D-glucose. Reaction R11045. No gene is listed for this step.
4) dTDP-3-N,N-dimethylamino-2,3,6-trideoxy-4-keto-D-glucose <=> dTDP-3-N,N-dimethylamino-4-oxo-2,3,6-trideoxy-L-allose (R11046, EC 5.1.3.-). Catalysed by 5-epimerase: CP977_28080.
5) dTDP-3-N,N-dimethylamino-4-oxo-2,3,6-trideoxy-L-allose => dTDP-L-megosamine. Reaction R11047. No gene is listed for this step.

[dTDP-D-desosamine biosynthesis (module M00797, partly present)]
1) dTDP-4-oxo-6-deoxy-D-glucose => dTDP-4-amino-4,6-dideoxy-D-glucose. Reaction R02773. No gene is listed for this step.
2) dTDP-4-amino-4,6-dideoxy-D-glucose => dTDP-3-oxo-4,6-dideoxy-D-glucose. Reaction R08583. No gene is listed for this step.
3) dTDP-3-oxo-4,6-dideoxy-D-glucose => dTDP-3-amino-3,4,6-trideoxy-D-glucose. dTDP-3-oxo-4,6-dideoxy-D-glucose + L-Glutamate <=> dTDP-3-amino-3,4,6-trideoxy-D-glucose + 2-Oxoglutarate (R06426, EC 2.6.1.106). Catalysed by dTDP-3-amino-2,3,6-trideoxy-4-keto-D-glucose/dTDP-3-amino-3,4,6-trideoxy-alpha-D-glucose/dTDP-2,6-dideoxy-D-kanosamine transaminase: CP977_28095.
4) dTDP-3-amino-3,4,6-trideoxy-D-glucose => dTDP-D-desosamine. dTDP-3-amino-3,4,6-trideoxy-D-glucose + 2 S-Adenosyl-L-methionine <=> dTDP-D-desosamine + 2 S-Adenosyl-L-homocysteine (R06427, EC 2.1.1.234). Catalysed by dTDP-3-amino-3,4,6-trideoxy-alpha-D-glucopyranose N,N-dimethyltransferase: CP977_27965, CP977_28100.

[dTDP-L-Rha biosynthesis, Glc-1P => dTDP-L-Rha (module M00793, partly present)]
1) D-Glucose 1-phosphate => dTDP-glucose. dTTP + D-Glucose 1-phosphate <=> Diphosphate + dTDP-glucose (R02328, EC 2.7.7.24). Catalysed by glucose-1-phosphate thymidylyltransferase: rfbA (CP977_27930).
2) dTDP-glucose => dTDP-4-oxo-6-deoxy-D-glucose. dTDP-glucose <=> dTDP-4-oxo-6-deoxy-D-glucose + H2O (R06513, EC 4.2.1.46). Catalysed by dTDP-glucose 4,6-dehydratase: rfbB (CP977_28025).
3) dTDP-4-oxo-6-deoxy-D-glucose => dTDP-4-dehydro-beta-L-rhamnose. Reaction R06514. No gene is listed for this step.
4) dTDP-4-dehydro-beta-L-rhamnose => dTDP-L-rhamnose. Reaction R02777. No gene is listed for this step.

[Further reactions]
* dTDP-3-methyl-4-oxo-2,6-dideoxy-D-glucose <=> dTDP-3-methyl-4-oxo-2,6-dideoxy-L-allose (R08934, EC 5.1.3.-). Catalysed by 5-epimerase: CP977_28080.
* dTDP-4-oxo-2,6-dideoxy-D-allose <=> dTDP-4-oxo-2,6-dideoxy-L-mannose (R06433, EC 5.1.3.-). Catalysed by 5-epimerase: CP977_28080.
* dTDP-3-oxo-2,6-dideoxy-D-glucose <=> dTDP-2,6-dideoxy-D-kanosamine (R08928). Catalysed by dTDP-3-amino-2,3,6-trideoxy-4-keto-D-glucose/dTDP-3-amino-3,4,6-trideoxy-alpha-D-glucose/dTDP-2,6-dideoxy-D-kanosamine transaminase: CP977_28095.

[Compounds on the reference map, across all species]
D-Glucose 1-phosphate; dTDP-4-dehydro-beta-L-rhamnose; dTDP-glucose; dTDP-6-deoxy-beta-L-talose; dTDP-L-rhamnose; dTDP-4-amino-4,6-dideoxy-D-glucose; dTDP-D-glucuronate; dTDP-3,4-dioxo-2,6-dideoxy-D-glucose; dTDP-D-fucose; dTDP-4-dimethylamino-4,6-dideoxy-5-C-methyl-D-allose; dTDP-4-oxo-5-C-methyl-L-rhamnose; dTDP-4-amino-4,6-dideoxy-5-C-methyl-D-allose; dTDP-4-oxo-6-deoxy-D-glucose; dTDP-3-oxo-6-deoxy-D-glucose; dTDP-3-oxo-4,6-dideoxy-D-glucose; dTDP-3-amino-3,4,6-trideoxy-D-glucose; dTDP-D-desosamine; dTDP-6-deoxy-D-allose; dTDP-3-methyl-4-oxo-2,6-dideoxy-L-allose; dTDP-L-mycarose; Maltol; dTDP-L-megosamine; dTDP-L-olivose; dTDP-L-oleandrose; dTDP-4-oxo-2,6-dideoxy-D-glucose; dTDP-3-amino-3,6-dideoxy-D-glucose; dTDP-4-oxo-6-deoxy-D-allose; dTDP-4-oxo-2,6-dideoxy-L-mannose; dTDP-4-oxo-2,6-dideoxy-D-allose; dTDP-D-mycaminose; dTDP-3-amino-2,3,6-trideoxy-4-keto-D-glucose; dTDP-5-dimethyl-L-lyxose; dTDP-3-oxo-2,6-dideoxy-D-glucose; dTDP-2,6-dideoxy-D-kanosamine; dTDP-D-angolosamine; dTDP-4-oxo-2,3,6-trideoxy-D-glucose; dTDP-4-amino-2,3,4,6-tetradeoxy-D-glucose; dTDP-D-forosamine; dTDP-3-methyl-4-oxo-2,6-dideoxy-D-glucose; dTDP-3-amino-3,6-dideoxy-alpha-D-galactopyranose; dTDP-3-dimethylamino-3,6-dideoxy-alpha-D-galactopyranose; dTDP-3-dehydro-6-deoxy-alpha-D-galactopyranose; dTDP-3-acetamido-3,6-dideoxy-alpha-D-galactopyranose; dTDP-alpha-D-fucofuranose; dTDP-3-O-methyl-4-oxo-2,6-dideoxy-L-mannose; dTDP-3-N,N-dimethylamino-2,3,6-trideoxy-4-keto-D-glucose; dTDP-3-N,N-dimethylamino-4-oxo-2,3,6-trideoxy-L-allose; dTDP-4-hydroxyamino-4,6-dideoxy-alpha-D-glucose; dTDP-4-deoxy-4-thio-alpha-D-digitoxose; dTDP-3-O-methyl-beta-L-rhamnose; dTDP-4-oxo-alpha-D-xylose; dTDP-4-oxo-2-deoxy-alpha-D-pentos-2-ene; dTDP-4-oxo-2-deoxy-beta-L-xylose; dTDP-4-amino-2,4-dideoxy-beta-L-xylose; dTDP-4-methylamino-2,4-dideoxy-beta-L-xylose; dTDP-4-ethylamino-3-O-methyl-2,4-dideoxy-L-threo-pentopyranose; dTDP-3-methyl-4-oxo-alpha-D-ribopyranose; dTDP-madurosamine

[Related pathways]
* Novobiocin biosynthesis; Amino sugar and nucleotide sugar metabolism; Streptomycin biosynthesis; Biosynthesis of enediyne antibiotics
